S-adenosyl-L-methionine biosynthesis in Pan troglodytes

Class: Amino-acid biosynthesis. Proteins placed by automatic annotation (unreviewed entries).

Sub-pathway: S-adenosyl-L-methionine from L-methionine
Step 1 of 1: methionine adenosyltransferase (EC 2.5.1.6). Genes: MAT1A (H2Q259), MAT2A (H2QI93)
  L-methionine + ATP + H2O = S-adenosyl-L-methionine + phosphate + diphosphate [RHEA:21080]

Not placed at a step:
Other members. Genes: MAT2B (G2HG86), MAT2A (K7AMV6)
